MapMan bin: RNA processing > RNA 3'-end processing > mRNA polyadenylation > Cleavage and Polyadenylation Specificity Factor (CPSF) complex > phosphatase component Ssu72
Species: Calamus simplicifolius
Database: MapMan bin assignment (PLAZA 5.0)
Identifier: 16.3.1.2.10
Parent bin: RNA processing > RNA 3'-end processing > mRNA polyadenylation > Cleavage and Polyadenylation Specificity Factor (CPSF) complex

Genes assigned to this bin (1):
- CALSI_Maker00021722
